vitamin E biosynthesis (tocopherols) in Saccharina japonica
Subsystem of 16bestgem Saccharina japonica, a genome-scale metabolic model of Saccharina japonica. It holds 5 reactions and 10 genes.

reaction | equation | compartment | EC | gene rule | PMID
4-HYDROXYPHENYLPYRUVATE-DIOXYGENASE-RXN: 4-Hydroxyphenylpyruvate:oxygen oxidoreductase | 3-(4-hydroxyphenyl)pyruvate + dioxygen -> CO2 + homogentisate | cytosol | - | (SJ08953 and SJ08954) or (SJ10350 and SJ16445 and SJ10384 and SJ10385) or (SJ10350 and SJ10384 and SJ10385) or (SJ08954) or (SJ18388) | -
RXN-2541: rxn07331 | phytyl diphosphate + homogentisate + H+ -> 2-methyl-6-phytyl-1,4-benzoquinol + CO2 + diphosphate | cytosol | - | SJ01234 | -
RXN-2542: rxn07332 | S-adenosyl-L-methionine + 2-methyl-6-phytyl-1,4-benzoquinol -> H+ + 2,3-dimethyl-6-phytyl-1,4-benzoquinol + S-adenosyl-L-homocysteine | cytosol | - | (SJ15772) or (SJ10416) | -
RXN-2562: rxn07335 | S-adenosyl-L-methionine + δ-tocopherol -> S-adenosyl-L-homocysteine + β-tocopherol + H+ | cytosol | - | (SJ15772) or (SJ10416) | -
TOCOPHEROL-O-METHYLTRANSFERASE-RXN: S-adenosyl-L-methionine:gamma-tocopherol 5-O-methyltransferase | S-adenosyl-L-methionine + γ-tocopherol -> S-adenosyl-L-homocysteine + α-tocopherol + H+ | cytosol | - | (SJ10416) or (SJ15772) | -

Genes: SJ08953, SJ08954, SJ10350, SJ16445, SJ10384, SJ10385, SJ18388, SJ01234, SJ15772, SJ10416